# Histidine metabolism - Spirobacillus cienkowskii
KEGG pathway scik00340
Organism: Spirobacillus cienkowskii (Prokaryotes > Bacteria > Bdellovibrionota > Spirobacillus)
Projected from a reference pathway through KEGG orthologs, so not all of it need apply to this organism.
Only part of this genome's gene assignments is listed here.
Class: Metabolism > Amino acid metabolism

Reactions:
* L-Glutamate + L-Cysteine => gamma-L-Glutamyl-L-cysteine. ATP + L-Glutamate + L-Cysteine <=> ADP + Orthophosphate + gamma-L-Glutamyl-L-cysteine (R00894, EC 6.3.2.2). Catalysed by glutamate---cysteine ligase: Spiro2_001302.
